EMBL GEMs Salinicoccus luteus DSM 17002: Valine, leucine, and isoleucine metabolism
Organism: Salinicoccus luteus DSM 17002
17 reactions and 12 genes.
The model file names no subsystems; reactions are grouped by the subsystem or pathway that their identifiers have in BiGG, VMH, KEGG or MetaCyc, so a group may be only a fragment of its pathway.

1. Acetolactate synthase, EC 2.2.1.6
   H+ + 2 Pyruvate → (S)-2-Acetolactate + CO2  (cytosol)
   Genes: WP_031548354.1 and WP_031548356.1

2. Ketol-acid reductoisomerase (2,3-dihydroxy-3-methylbutanoate), EC 1.1.1.86
   (R)-2,3-Dihydroxy-3-methylbutanoate + NADP+ ⇌ (S)-2-Acetolactate + H+ + NADPH  (cytosol)
   Genes: WP_031548358.1

3. Dihydroxy-acid dehydratase (2,3-dihydroxy-3-methylbutanoate), EC 4.2.1.9
   (R)-2,3-Dihydroxy-3-methylbutanoate → 3-Methyl-2-oxobutanoate + H2O  (cytosol)
   Genes: WP_031548352.1

4. 2-isopropylmalate synthase, EC 2.3.3.13
   3-Methyl-2-oxobutanoate + Acetyl-CoA + H2O → 3-Carboxy-3-hydroxy-4-methylpentanoate + CoA + H+  (cytosol)
   Genes: WP_031548359.1

5. 2-isopropylmalate hydratase, EC 4.2.1.33
   2-Isopropylmaleate + H2O ⇌ 3-Carboxy-3-hydroxy-4-methylpentanoate  (cytosol)
   Genes: WP_031548364.1 and WP_031548366.1

6. Valine dehydrogenase, EC 1.4.1.23, 1.4.1.9
   H2O + NAD+ + L-Valine ⇌ 3-Methyl-2-oxobutanoate + H+ + NADH + Ammonium  (cytosol)
   Genes: WP_031544939.1

7. Valine transaminase, EC 2.6.1.6
   2-Oxoglutarate + L-Valine ⇌ 3-Methyl-2-oxobutanoate + L-Glutamate  (cytosol)
   Genes: WP_031545478.1

8. Isoleucine transaminase, EC 2.6.1.42
   2-Oxoglutarate + L-Isoleucine ⇌ (S)-3-Methyl-2-oxopentanoate + L-Glutamate  (cytosol)
   Genes: WP_031545478.1

9. Leucine transaminase, EC 2.6.1.67
   2-Oxoglutarate + L-Leucine ⇌ 4-Methyl-2-oxopentanoate + L-Glutamate  (cytosol)
   Genes: WP_031545478.1

10. L leucine dehydrogenase, EC 1.4.1.9
   H2O + L-Leucine + NAD+ ⇌ 4-Methyl-2-oxopentanoate + H+ + NADH + Ammonium  (cytosol)
   Genes: WP_031544939.1

11. 3-isopropylmalate dehydrogenase, EC 1.1.1.85
   3-Carboxy-2-hydroxy-4-methylpentanoate + NAD+ → 3-Carboxy-4-methyl-2-oxopentanoate + H+ + NADH  (cytosol)
   Genes: WP_031548362.1

12. 2-Oxo-4-methyl-3-carboxypentanoate decarboxylation, EC 1.1.1.85
   3-Carboxy-4-methyl-2-oxopentanoate + H+ → 4-Methyl-2-oxopentanoate + CO2  (cytosol)
   Genes: none (spontaneous)

13. 3-isopropylmalate dehydratase, EC 4.2.1.33
   3-Carboxy-2-hydroxy-4-methylpentanoate ⇌ 2-Isopropylmaleate + H2O  (cytosol)
   Genes: WP_031548364.1 and WP_031548366.1

14. L-threonine deaminase, EC 4.3.1.19
   L-Threonine → 2-Oxobutanoate + Ammonium  (cytosol)
   Genes: WP_031547572.1 or WP_037342194.1

15. 2-aceto-2-hydroxybutanoate synthase, EC 2.2.1.6
   2-Oxobutanoate + H+ + Pyruvate → (S)-2-Aceto-2-hydroxybutanoate + CO2  (cytosol)
   Genes: WP_031548354.1 and WP_031548356.1

16. Ketol-acid reductoisomerase (2-Acetolactate), EC 1.1.1.86
   (S)-2-Aceto-2-hydroxybutanoate + H+ + NADPH ⇌ (R)-2,3-Dihydroxy-3-methylpentanoate + NADP+  (cytosol)
   Genes: WP_031548358.1

17. Dihydroxy-acid dehydratase (2,3-dihydroxy-3-methylpentanoate), EC 4.2.1.9
   (R)-2,3-Dihydroxy-3-methylpentanoate → (S)-3-Methyl-2-oxopentanoate + H2O  (cytosol)
   Genes: WP_031548352.1